# Valine, leucine and isoleucine degradation - Deinococcus superficialis VB343
KEGG pathway dsj00280
Organism: Deinococcus superficialis VB343 (Prokaryotes > Bacteria > Deinococcota > Deinococcales)
The steps and any description are KEGG's general ones. This genome's genes are matched to them by orthology.
Only part of this genome's gene assignments is listed here.
Class: Metabolism > Amino acid metabolism

Reactions
Enzyme N6-(dihydrolipoyl)lysine => Enzyme N6-(lipoyl)lysine. Enzyme N6-(dihydrolipoyl)lysine + NAD+ <=> Enzyme N6-(lipoyl)lysine + NADH + H+ (R07618, EC 1.8.1.4). Catalysed by dihydrolipoyl dehydrogenase: lpdA (ACINK0_03740), lpdA (ACINK0_04760).
(R)-Methylmalonyl-CoA <=> Succinyl-CoA (R00833, EC 5.4.99.2). Catalysed by methylmalonyl-CoA mutase: scpA (ACINK0_00365).
